O-Antigen nucleotide sugar biosynthesis - Hymenobacter nivis
KEGG pathway hnv00541
Organism: Hymenobacter nivis (Prokaryotes > Bacteria > Bacteroidota > Hymenobacter)
Genes are placed on KEGG's reference pathway by orthology. The organism may not use every step.
Class: Metabolism > Glycan biosynthesis and metabolism

The O-antigen is a repetitive glycan polymer with a repeat unit of two to six sugar residues, and comprises the outermost and immunogenic domain of the lipopolysaccharide (map00540). Most of the sugar residues are derived from nucleotide sugars and the genes for their biosynthesis seem to be well conserved among Gram-negative bacterial species. They include UDP-sugars synthesized from Glc-1P via UDP-Glc or from GlcNAc-1P via UDP-GlcNAc, GDP-sugars synthesized from Fru-6P via GDP-Man, and dTDP-sugars and CDP-sugars synthesized from Glc-1P via dTDP-Glc and CDP-Glc, respectively. CMP-sugars are also synthesized from UDP-GlcNAc. The O-antigen nucleotide sugar biosynthesis genes often form gene clusters with glycosyltransferase genes and other processing genes such as for translocation and polymerization.

## dTDP-L-Rha biosynthesis, Glc-1P => dTDP-L-Rha (module M00793, complete in this genome)
1) D-Glucose 1-phosphate => dTDP-glucose. dTTP + D-Glucose 1-phosphate <=> Diphosphate + dTDP-glucose (R02328, EC 2.7.7.24). Catalysed by glucose-1-phosphate thymidylyltransferase: DDQ68_13650, rfbA (DDQ68_14430), DDQ68_16680.
2) dTDP-glucose => dTDP-4-oxo-6-deoxy-D-glucose. dTDP-glucose <=> dTDP-4-oxo-6-deoxy-D-glucose + H2O (R06513, EC 4.2.1.46). Catalysed by dTDP-glucose 4,6-dehydratase: DDQ68_20245, rfbB (DDQ68_14420).
3) dTDP-4-oxo-6-deoxy-D-glucose <=> dTDP-4-dehydro-beta-L-rhamnose (R06514, EC 5.1.3.13). Catalysed by dTDP-4-dehydrorhamnose 3,5-epimerase: rfbC (DDQ68_17665), rfbC (DDQ68_16830).
4) dTDP-4-dehydro-beta-L-rhamnose => dTDP-L-rhamnose. dTDP-L-rhamnose + NADP+ <=> dTDP-4-dehydro-beta-L-rhamnose + NADPH + H+ (R02777, EC 1.1.1.133). Catalysed by dTDP-4-dehydrorhamnose reductase: rfbD (DDQ68_19565), DDQ68_11925.

## UDP-GalNAcA biosynthesis, UDP-GlcNAc => UDP-GalNAcA (module M01036, complete in this genome)
1) UDP-N-acetyl-alpha-D-glucosamine => UDP-N-acetyl-2-amino-2-deoxy-D-glucuronate. UDP-N-acetyl-alpha-D-glucosamine + 2 NAD+ + H2O <=> UDP-N-acetyl-2-amino-2-deoxy-D-glucuronate + 2 NADH + 2 H+ (R00421, EC 1.1.1.136). Catalysed by UDP-N-acetyl-D-glucosamine/UDP-N-acetyl-D-galactosamine dehydrogenase: DDQ68_14410.
2) UDP-N-acetyl-2-amino-2-deoxy-D-glucuronate <=> UDP-N-acetyl-D-galactosaminuronic acid (R08706, EC 5.1.3.45). Catalysed by UDP-N-acetylglucosamine/UDP-N-acetyl-alpha-D-glucosaminouronate 4-epimerase: DDQ68_14425.
3) From the substrate of step 1: UDP-N-acetyl-alpha-D-glucosamine <=> UDP-N-acetyl-D-galactosamine (R00418, EC 5.1.3.7). Catalysed by UDP-N-acetylglucosamine/UDP-N-acetyl-alpha-D-glucosaminouronate 4-epimerase: DDQ68_14425.
4) UDP-N-acetyl-D-galactosamine => UDP-N-acetyl-D-galactosaminuronic acid. UDP-N-acetyl-D-galactosamine + 2 NAD+ + H2O <=> UDP-N-acetyl-D-galactosaminuronic acid + 2 NADH + 2 H+ (R06894, EC 1.1.1.-). Catalysed by UDP-N-acetyl-D-glucosamine/UDP-N-acetyl-D-galactosamine dehydrogenase: DDQ68_14410.

## dTDP-D-Fuc4NAc biosynthesis, Glc-1P => dTDP-D-Fuc4NAc (module M01025, complete in this genome)
1) D-Glucose 1-phosphate => dTDP-glucose. Reaction R02328 (DDQ68_13650, rfbA, DDQ68_16680), as in step 1 of module M00793.
2) dTDP-glucose => dTDP-4-oxo-6-deoxy-D-glucose. Reaction R06513 (DDQ68_20245, rfbB), as in step 2 of module M00793.
3) dTDP-4-oxo-6-deoxy-D-glucose => dTDP-4-amino-4,6-dideoxy-D-galactose. dTDP-4-amino-4,6-dideoxy-D-galactose + 2-Oxoglutarate <=> dTDP-4-oxo-6-deoxy-D-glucose + L-Glutamate (R04438, EC 2.6.1.59). Catalysed by dTDP-4-amino-4,6-dideoxygalactose transaminase: DDQ68_20365.
4) dTDP-4-amino-4,6-dideoxy-D-galactose => dTDP-4-acetamido-4,6-dideoxy-alpha-D-galactose. Acetyl-CoA + dTDP-4-amino-4,6-dideoxy-D-galactose <=> CoA + dTDP-4-acetamido-4,6-dideoxy-alpha-D-galactose (R10142, EC 2.3.1.210). Catalysed by dTDP-4-amino-4,6-dideoxy-D-galactose acyltransferase: DDQ68_20360.

## GDP-L-Fuc biosynthesis, GDP-Man => GDP-L-Fuc (module M01016, complete in this genome)
1) GDP-mannose => GDP-4-dehydro-6-deoxy-D-mannose. GDP-mannose <=> GDP-4-dehydro-6-deoxy-D-mannose + H2O (R00888, EC 4.2.1.47). Catalysed by GDPmannose 4,6-dehydratase: gmd (DDQ68_20265).
2) GDP-4-dehydro-6-deoxy-D-mannose => GDP-L-fucose. GDP-L-fucose + NADP+ <=> GDP-4-dehydro-6-deoxy-D-mannose + NADPH + H+ (R05692, EC 1.1.1.271). Catalysed by GDP-L-fucose synthase: DDQ68_20270.

## UDP-ManNAc3NAcA biosynthesis, UDP-GlcNAc => UDP-ManNAc3NAcA (module M01035, partly present)
1) UDP-N-acetyl-alpha-D-glucosamine => UDP-N-acetyl-2-amino-2-deoxy-D-glucuronate. Reaction R00421 (DDQ68_14410), as in step 1 of module M01036.
2) UDP-N-acetyl-2-amino-2-deoxy-D-glucuronate => UDP-2-acetamido-2-deoxy-alpha-D-ribo-hex-3-uluronate. UDP-N-acetyl-2-amino-2-deoxy-D-glucuronate + NAD+ <=> UDP-2-acetamido-2-deoxy-alpha-D-ribo-hex-3-uluronate + NADH + H+ (R10140, EC 1.1.1.335). Catalysed by UDP-N-acetyl-2-amino-2-deoxyglucuronate dehydrogenase: DDQ68_04740.
3) UDP-2-acetamido-2-deoxy-alpha-D-ribo-hex-3-uluronate => UDP-2-acetamido-3-amino-2,3-dideoxy-alpha-D-glucuronate. UDP-2-acetamido-2-deoxy-alpha-D-ribo-hex-3-uluronate + L-Glutamate <=> UDP-2-acetamido-3-amino-2,3-dideoxy-alpha-D-glucuronate + 2-Oxoglutarate (R10141, EC 2.6.1.98). Catalysed by UDP-2-acetamido-2-deoxy-ribo-hexuluronate aminotransferase: DDQ68_04745.
4) UDP-2-acetamido-3-amino-2,3-dideoxy-alpha-D-glucuronate => UDP-2,3-diacetamido-2,3-dideoxy-alpha-D-glucuronate. Acetyl-CoA + UDP-2-acetamido-3-amino-2,3-dideoxy-alpha-D-glucuronate <=> CoA + UDP-2,3-diacetamido-2,3-dideoxy-alpha-D-glucuronate (R10100, EC 2.3.1.201). Catalysed by UDP-2-acetamido-3-amino-2,3-dideoxy-glucuronate N-acetyltransferase: DDQ68_14405.
5) UDP-2,3-diacetamido-2,3-dideoxy-alpha-D-glucuronate => UDP-2,3-diacetamido-2,3-dideoxy-alpha-D-mannuronate. Reaction R09600. No gene is listed for this step.

## Further reactions
UDP-N-acetyl-alpha-D-glucosamine => UDP-2-acetamido-2,6-dideoxy-beta-L-arabino-hexos-4-ulose. UDP-N-acetyl-alpha-D-glucosamine <=> UDP-2-acetamido-2,6-dideoxy-beta-L-arabino-hexos-4-ulose + H2O (R09697, EC 4.2.1.115). Catalysed by UDP-N-acetylglucosamine 4,6-dehydratase: pseB (DDQ68_04670).
UDP-glucose => UDP-glucuronate. UDP-glucose + H2O + 2 NAD+ <=> UDP-glucuronate + 2 NADH + 2 H+ (R00286, EC 1.1.1.22). Catalysed by UDPglucose 6-dehydrogenase: DDQ68_20240.
N-Acetyl-D-mannosamine 6-phosphate <=> N-Acetylneuraminate 9-phosphate. N-Acetylneuraminate 9-phosphate + Orthophosphate <=> N-Acetyl-D-mannosamine 6-phosphate + Phosphoenolpyruvate + H2O (R04435, EC 2.5.1.56). Catalysed by N-acetylneuraminate synthase: DDQ68_17445.
D-Glucose 1-phosphate <=> CDP-glucose. CTP + D-Glucose 1-phosphate <=> Diphosphate + CDP-glucose (R00956, EC 2.7.7.33). Catalysed by glucose-1-phosphate cytidylyltransferase: rfbF (DDQ68_16820).
CDP-3,6-dideoxy-D-glucose <=> CDP-3,6-dideoxy-D-mannose (R04266, EC 5.1.3.10). Catalysed by CDP-paratose 2-epimerase: DDQ68_04535, DDQ68_04540.
N-Acetyl-D-mannosamine => N-Acetylneuraminate. N-Acetylneuraminate + Orthophosphate <=> N-Acetyl-D-mannosamine + Phosphoenolpyruvate + H2O (R01804, EC 2.5.1.56). Catalysed by N-acetylneuraminate synthase: DDQ68_17445.
D-Mannose 1-phosphate <=> GDP-mannose. GTP + D-Mannose 1-phosphate <=> Diphosphate + GDP-mannose (R00885, EC 2.7.7.13). Catalysed by mannose-1-phosphate guanylyltransferase: DDQ68_11850.

## Other genes on the map
DDQ68_20290: dTDP-glucose 4,6-dehydratase [K01784; EC 5.1.3.2]
galE (DDQ68_14415): UDP-glucose 4-epimerase GalE [K01784; EC 5.1.3.2]
glf (DDQ68_12500): UDP-galactopyranose mutase [K01854; EC 5.4.99.9]
DDQ68_10610: phosphoheptose isomerase [K01809; EC 5.3.1.8]
glmM (DDQ68_18270): phosphoglucosamine mutase [K01840; EC 5.4.2.8]

## Compounds on the reference map, across all species
UDP-glucose; UDP-N-acetyl-alpha-D-glucosamine; UDP-alpha-D-galactose; D-Fructose 6-phosphate; GDP-mannose; D-Glucose 1-phosphate; CMP-N-acetylneuraminate; UDP-glucuronate; UDP-N-acetyl-D-galactosamine; N-Acetylneuraminate; D-Mannose 6-phosphate; GDP-L-fucose; CDP-glucose; UDP-D-galacturonate; D-Mannose 1-phosphate; N-Acetyl-D-mannosamine; dTDP-4-dehydro-beta-L-rhamnose; dTDP-glucose; UDP-N-acetyl-D-mannosamine; CDP-4-dehydro-6-deoxy-D-glucose; GDP-4-dehydro-6-deoxy-D-mannose; CDP-abequose; UDP-L-iduronate; GDP-6-deoxy-D-talose; GDP-6-deoxy-D-mannose; dTDP-6-deoxy-beta-L-talose; dTDP-L-rhamnose; CDP-3,6-dideoxy-D-glucose; CDP-3,6-dideoxy-D-mannose; UDP-alpha-D-galactofuranose; dTDP-4-amino-4,6-dideoxy-D-glucose; CDP-4-dehydro-3,6-dideoxy-D-glucose; dTDP-4-amino-4,6-dideoxy-D-galactose; N-Acetyl-alpha-D-glucosamine 1-phosphate; UDP-N-acetyl-2-amino-2-deoxy-D-glucuronate; UDP-2-acetamido-4-dehydro-2,6-dideoxyglucose; UDP-2-acetamido-4-amino-2,4,6-trideoxy-alpha-D-glucose; dTDP-4-acetamido-4,6-dideoxy-D-glucose; UDP-N-acetyl-D-mannosaminouronate; dTDP-D-fucose; dTDP-4-oxo-6-deoxy-D-glucose; dTDP-3-oxo-6-deoxy-D-glucose; dTDP-3-amino-3,6-dideoxy-D-glucose; UDP-N-acetyl-D-galactosaminuronic acid; CDP-4-dehydro-3,6-dideoxy-D-glucose epimer; CDP-ascarylose; UDP-2,3-diacetamido-2,3-dideoxy-alpha-D-glucuronate; UDP-2,3-diacetamido-2,3-dideoxy-alpha-D-mannuronate; UDP-2-acetamido-2,6-dideoxy-beta-L-arabino-hexos-4-ulose; dTDP-3-amino-3,6-dideoxy-alpha-D-galactopyranose; dTDP-3-dehydro-6-deoxy-alpha-D-galactopyranose; UDP-4-amino-4,6-dideoxy-N-acetyl-beta-L-altrosamine; UDP-2,4-bis(acetamido)-2,4,6-trideoxy-beta-L-altropyranose; 2,4-Bis(acetamido)-2,4,6-trideoxy-beta-L-altropyranose; Pseudaminic acid; CMP-pseudaminic acid; dTDP-3-acetamido-3,6-dideoxy-alpha-D-galactopyranose; UDP-2-acetamido-3-amino-2,3-dideoxy-alpha-D-glucuronate; UDP-2-acetamido-2-deoxy-alpha-D-ribo-hex-3-uluronate; dTDP-4-acetamido-4,6-dideoxy-alpha-D-galactose; GDP-4-dehydro-3,6-dideoxy-alpha-D-mannose; GDP-beta-L-colitose; GDP-4-amino-4,6-dideoxy-alpha-D-mannose; GDP-4-acetamido-4,6-dideoxy-alpha-D-mannose; dTDP-alpha-D-fucofuranose; UDP-2-acetamido-2,6-dideoxy-beta-L-talose; UDP-2-acetamido-2,6-dideoxy-beta-L-lyxo-4-hexulose; UDP-N-acetyl-beta-L-fucosamine; UDP-2-acetamido-2-deoxy-alpha-D-galacturonamide; UDP-2,3-dideoxy-2-acetamido-3-acetamidino-alpha-D-mannuronic acid; UDP-2-acetamido-4-(D-alanylamino)-2,4,6-trideoxy-alpha-D-glucopyranose; UDP-2-acetamido-4-(D-alanylamino)-2,4,6-trideoxy-alpha-D-mannopyranose; 2-Acetamido-4-(D-alanylamino)-2,4,6-trideoxy-D-mannopyranose; 5-N-Acetyl-7-N-(D-alanyl)-legionaminic acid; CMP-5-N-acetyl-7-N-(D-alanyl)-legionaminic acid; UDP-2,4-diacetamido-2,4,6-trideoxy-beta-L-idose; UDP-2,4-diacetamido-2,4,6-trideoxy-beta-L-gulose; 2,4-Diacetamido-2,4,6-trideoxy-beta-L-gulose; 5,7-Diacetamido-3,5,7,9-tetradeoxy-L-glycero-D-galacto-non-2-ulosonic acid; CMP-5,7-diacetamido-3,5,7,9-tetradeoxy-L-glycero-D-galacto-non-2-ulosonic acid; dTDP-3-acetamido-3,6-dideoxy-alpha-D-glucose; UDP-2-acetamido-2,6-dideoxy-beta-L-mannose; UDP-2-acetamido-2,6-dideoxy-beta-L-glucose; UDP-2-acetamido-2,6-dideoxy-alpha-D-galactose; UDP-2-acetamido-2,6-dideoxy-alpha-D-glucose; UDP-2,6-dideoxy-2-acetamidino-beta-L-galactose; UDP-4-amino-4,6-dideoxy-N-acetyl-beta-L-idosamine; GDP-N-formyl-alpha-D-perosamine; UDP-2-acetamido-4-amino-2,4,6-trideoxy-D-galactose; UDP-2-acetamido-2-deoxy-L-altruronic acid

## Modules complete in this genome
CMP-KDO biosynthesis, ribulose-5P => CMP-KDO (M00063)
ADP-LDmanHep biosynthesis, sedoheptulose-7P => ADP-LDmanHep (M00064)
dTDP-L-Rha biosynthesis, Glc-1P => dTDP-L-Rha (M00793)
GDP-L-Fuc biosynthesis, GDP-Man => GDP-L-Fuc (M01016)
UDP-GalNAcA biosynthesis, UDP-GlcNAc => UDP-GalNAcA (M01036)
dTDP-D-Fuc4NAc biosynthesis, Glc-1P => dTDP-D-Fuc4NAc (M01025)

## Related pathways
Amino sugar and nucleotide sugar metabolism
